# Limd1
Organism: Mus musculus (translated from human by orthology)
Evidence: text mining, prediction, high-throughput screens or automatic expansion of pathway diagrams; not curated as such by hand
Identifier: Q9QXD8
Protein name: LIM domain-containing protein 1

Text-mined or predicted regulation:
- E2f4 (Transcription factor E2F4) regulates transcription of Limd1 [HTRIdb, PAZAR, DoRothEA confidence D; PMID 17531812]
- Nfatc1 induces transcription of Limd1 [ExTRI; PMID 17092936]
- Spi1 (Transcription factor PU.1) induces transcription of Limd1 [ExTRI, PAZAR, ReMap, DoRothEA confidence B; PMID 21402070]
- Transcription factors without a cited paper, each regulates transcription of Limd1: Arid3a, Atf3, Atf7, Bach2, Batf, Bcl11a, Bcl6, Bhlhe22, Bhlhe40, Brf2, Creb1, Crem, Ebf1, Elf1, Epas1, Erg, Fli1, Fosl1, Fosl2, Foxk2, Foxo1, Gabpa, Gm28047, Ikzf1, Irf4, Jun, Junb, Jund, Klf9, Lyl1, Maff, Mafg, Max, Mef2a, Mef2c, Meis2, Mxi1, Myb, Myc, Mycn, Myod1, Nfe2, Nfe2l2, Nfic, Nfkb2, Nr2f2, Nr3c1, Nr4a1, Pax5, Rbpj, Rela, Runx1, Runx2, Rxra, Smad3, Snai2, Snapc4, Sox10, Sox6, Sp1, Spib, Stat5a, Tcf12, Tead4, Terf1, Terf2, Tfap4, Thap1, Vdr, Yy1, Zeb1, Zeb2, Zfp384, Zhx1, Zkscan1, Znf207, Znf24, Znf318, Znf750 [ReMap, DoRothEA confidence D]; Cebpa, Mitf, Stat1, Tal1 [PAZAR, ReMap, DoRothEA confidence B]; Ctcf, E2f1, Egr1, Ets1, Fos, Foxa1, Gata2, Hnf4a, Tfap2c [PAZAR, DoRothEA confidence D]; Ehf [JASPAR, ReMap, DoRothEA confidence C]; Elf5 [HOCOMOCO, JASPAR, ReMap, DoRothEA confidence C]; Sox13, Tcf3 [ARACNe-GTEx, ReMap, DoRothEA confidence C]